Phospholipid biosynthesis in Aurantibacillus circumpalustris Swamp196

Genome GCF_029625215.1 (Bacteroidota); 7 of 8 orthologous groups present.

- PlsC, 1-acyl-sn-glycerol-3-phosphate acyltransferase (COG0204; EC 2.3.1.51): P2086_RS02035 (WP_317898764.1, 438 aa), P2086_RS05075 (WP_317899355.1, 248 aa), P2086_RS18800 (WP_317898313.1, 1283 aa)
- CdsA, CDP-diglyceride synthetase (COG0575; EC 2.7.7.41): P2086_RS13350 (WP_317897243.1, 276 aa)
- Cls, Phosphatidylserine/phosphatidylglycerophosphate/cardiolipin synthase (COG1502; EC 2.7.8.8): P2086_RS14490 (WP_317897466.1, 381 aa)
- Psd, Phosphatidylserine decarboxylase (COG0688; EC 4.1.1.65): P2086_RS18295 (WP_317898213.1, 218 aa)
- PgsA, Phosphatidylglycerophosphate synthase (COG0558; EC 2.7.8.5): P2086_RS16540 (WP_317897867.1, 242 aa)
- PgpA, Phosphatidylglycerophosphatase A (COG1267; EC 3.1.3.27): P2086_RS16525 (WP_317897864.1, 157 aa)
- PgpB, Membrane-associated phospholipid phosphatase (COG0671; EC 3.1.3.27): P2086_RS01525 (WP_317898662.1, 194 aa), P2086_RS01700 (WP_317898697.1, 192 aa), P2086_RS02020 (WP_317898761.1, 268 aa)
Not found in this genome: PlsB (COG2937)
